Protein export - Pseudomonas graminis
KEGG pathway pgg03060
Organism: Pseudomonas graminis (Prokaryotes > Bacteria > other Gammaproteobacteria > Pseudomonas)
The steps and any description are KEGG's general ones. This genome's genes are matched to them by orthology.
Class: Genetic Information Processing > Folding, sorting and degradation

Genes
FX982_01022: Protein translocase subunit SecY [K03076]
FX982_01055: Protein translocase subunit SecE [K03073]
FX982_02439: Protein translocase subunit SecD [K03072]
FX982_02440: Protein translocase subunit SecF [K03074]
FX982_02438: Sec translocon accessory complex subunit YajC [K03210]
FX982_01494: Membrane protein insertase YidC [K03217]
FX982_00563: Protein translocase subunit SecA [K03070; EC 7.4.2.8]
FX982_01800: Protein-export protein SecB [K03071]
FX982_02492: Signal recognition particle protein [K03106; EC 3.6.5.4]
FX982_01288: Signal recognition particle receptor FtsY [K03110]
FX982_01876: Sec-independent protein translocase protein TatA [K03116]
FX982_01875: Sec-independent protein translocase protein TatB [K03117]
FX982_01874: Sec-independent protein translocase protein TatC [K03118]
FX982_00426: Signal peptidase I [K03100; EC 3.4.21.89]
FX982_02153: Lipoprotein signal peptidase [K03101; EC 3.4.23.36]
